Glycine biosynthesis in Acidipila rosea

Class: Amino-acid biosynthesis. Proteins placed by automatic annotation (unreviewed entries).

Sub-pathway: glycine from L-serine
Step 1 of 1: glycine hydroxymethyltransferase (EC 2.1.2.1). Genes: glyA (C7378_2501, A0A4R1L6H2)
  (6R)-5,10-methylene-5,6,7,8-tetrahydrofolate + glycine + H2O = (6S)-5,6,7,8-tetrahydrofolate + L-serine [RHEA:15481]
